EMBL GEMs Micromonospora avicenniae DSM 45758: Threonine and Lysine Metabolism
Organism: Micromonospora avicenniae DSM 45758
13 reactions and 23 genes.
The model file names no subsystems; reactions are grouped by the subsystem or pathway that their identifiers have in BiGG, VMH, KEGG or MetaCyc, so a group may be only a fragment of its pathway.

1. Aspartate kinase, EC 2.7.2.4
   L-Aspartate + ATP <=> 4-Phospho-L-aspartate + ADP  (cytosol)
   Genes: WP_076467422.1

2. Aspartate-semialdehyde dehydrogenase, EC 1.2.1.11
   L-Aspartate 4-semialdehyde + Nicotinamide adenine dinucleotide phosphate + Phosphate <=> 4-Phospho-L-aspartate + H+ + Nicotinamide adenine dinucleotide phosphate - reduced  (cytosol)
   Genes: WP_076467227.1 or WP_076472460.1

3. L-allo-threonine dehydrogenase, EC 1.1.1.381
   L-Allo-threonine + Nicotinamide adenine dinucleotide phosphate <=> L-2-Amino-3-oxobutanoate + H+ + Nicotinamide adenine dinucleotide phosphate - reduced  (cytosol)
   Genes: WP_076467339.1 or WP_076471652.1

4. Homoserine dehydrogenase (NADPH), EC 1.1.1.3
   L-Homoserine + Nicotinamide adenine dinucleotide phosphate <=> L-Aspartate 4-semialdehyde + H+ + Nicotinamide adenine dinucleotide phosphate - reduced  (cytosol)
   Genes: WP_084753034.1

5. Dihydrodipicolinate synthase
   L-Aspartate 4-semialdehyde + Pyruvate => 2,3-Dihydrodipicolinate + H+ + 2 H2O  (cytosol)
   Genes: WP_076470976.1 or WP_076471786.1 or WP_076473681.1

6. Dihydrodipicolinate reductase (NADPH), EC 1.3.1.26
   2,3-Dihydrodipicolinate + H+ + Nicotinamide adenine dinucleotide phosphate - reduced => Nicotinamide adenine dinucleotide phosphate + 2,3,4,5-Tetrahydrodipicolinate  (cytosol)
   Genes: WP_076473689.1

7. Tetrahydrodipicolinate succinylase, EC 2.3.1.117
   H2O + Succinyl-CoA + 2,3,4,5-Tetrahydrodipicolinate => Coenzyme A + N-Succinyl-2-L-amino-6-oxoheptanedioate  (cytosol)
   Genes: WP_076466507.1 or WP_076470133.1 or WP_076471829.1

8. Succinyldiaminopimelate transaminase, EC 2.6.1.17
   2-Oxoglutarate + N-Succinyl-LL-2,6-diaminoheptanedioate <=> L-Glutamate + N-Succinyl-2-L-amino-6-oxoheptanedioate  (cytosol)
   Genes: WP_076466512.1 or WP_076466618.1

9. Homoserine kinase, EC 2.7.1.39
   ATP + L-Homoserine => ADP + H+ + O-Phospho-L-homoserine  (cytosol)
   Genes: WP_076471965.1

10. Threonine synthase, EC 4.2.3.1
   H2O + O-Phospho-L-homoserine => Phosphate + L-Threonine  (cytosol)
   Genes: WP_076470332.1 or WP_076471973.1

11. Succinyl-diaminopimelate desuccinylase, EC 3.5.1.18
   H2O + N-Succinyl-LL-2,6-diaminoheptanedioate => LL-2,6-Diaminoheptanedioate + Succinate  (cytosol)
   Genes: WP_076466506.1 or WP_076473033.1 or WP_084752733.1

12. Diaminopimelate epimerase, EC 5.1.1.7
   LL-2,6-Diaminoheptanedioate <=> Meso-2,6-Diaminoheptanedioate  (cytosol)
   Genes: WP_076471336.1

13. Diaminopimelate decarboxylase, EC 4.1.1.20
   Meso-2,6-Diaminoheptanedioate + H+ => CO2 + L-Lysine  (cytosol)
   Genes: WP_076471977.1

Genes: WP_076467227.1, WP_076472460.1, WP_076467422.1, WP_076467339.1, WP_076471652.1, WP_076471977.1, WP_076471336.1, WP_076473689.1, WP_076470976.1, WP_076471786.1, WP_076473681.1, WP_084753034.1, WP_076471965.1, WP_076466506.1, WP_076473033.1, WP_084752733.1, WP_076466512.1, WP_076466618.1, WP_076466507.1, WP_076470133.1, WP_076471829.1, WP_076470332.1, WP_076471973.1